Organism: Mus musculus (translated from human by orthology)
Evidence: text mining, prediction, high-throughput screens or automatic expansion of pathway diagrams; not curated as such by hand

Text-mined or predicted regulation:
1. Transcription factors without a cited paper, each regulates transcription of [this gene product]: Cebpa, Ctcf, Egr1, Esr1, Fos, Foxa1, Gata3, Tfap2c [PAZAR, DoRothEA confidence D]

Target: Gp2
Identifier: Q9D733
Protein name: Pancreatic secretory granule membrane major glycoprotein GP2